PEQU_39797 targets (part 4 of 4)
Phalaenopsis equestris, PlantRegMap

Genes with the motif in their promoter, continued:
PEQU_36670, PEQU_29361, PEQU_06456, PEQU_05572, PEQU_33679, PEQU_05897, PEQU_19446, PEQU_17363, PEQU_15845, PEQU_26466, PEQU_12956, PEQU_33086, PEQU_34738, PEQU_18096, PEQU_22793, PEQU_19646, PEQU_41589, PEQU_36616, PEQU_18858, PEQU_24884, PEQU_09225, PEQU_20880, PEQU_40399, PEQU_35511, PEQU_05358,
PEQU_01479, PEQU_04830, PEQU_15837, PEQU_14934, PEQU_08694, PEQU_07463, PEQU_20365, PEQU_19321, PEQU_32010, PEQU_17591, PEQU_32554, PEQU_39708, PEQU_26103, PEQU_09522, PEQU_35355, PEQU_17277, PEQU_16247, PEQU_18313, PEQU_24082, PEQU_02928, PEQU_14484, PEQU_13683, PEQU_20394, PEQU_23698, PEQU_12597,
PEQU_10261, PEQU_10829, PEQU_12358, PEQU_28205, PEQU_04484, PEQU_15296, PEQU_38908, PEQU_04418, PEQU_29854, PEQU_25936, PEQU_11155, PEQU_38436, PEQU_37827, PEQU_37508, PEQU_23246, PEQU_15932, PEQU_07079, PEQU_24096, PEQU_32878, PEQU_14745, PEQU_01821, PEQU_13752, PEQU_27252, PEQU_02641, PEQU_01462,
PEQU_02303, PEQU_15430, PEQU_38414, PEQU_05742, PEQU_24151, PEQU_35722, PEQU_10691, PEQU_09403, PEQU_03391, PEQU_03136, PEQU_03106, PEQU_40361, PEQU_31633, PEQU_00253, PEQU_02435, PEQU_39968, PEQU_04152, PEQU_11861, PEQU_38440, PEQU_38012, PEQU_37120, PEQU_18176, PEQU_34981, PEQU_37730, PEQU_05454,
PEQU_14151, PEQU_09174, PEQU_27953, PEQU_04138, PEQU_27020, PEQU_36301, PEQU_22001, PEQU_18586, PEQU_29242, PEQU_20110, PEQU_16346, PEQU_32498, PEQU_16258, PEQU_28760, PEQU_28881, PEQU_19346, PEQU_16664, PEQU_26660, PEQU_30350, PEQU_04769, PEQU_40337, PEQU_08115, PEQU_30499, PEQU_14766, PEQU_36015,
PEQU_03823, PEQU_07080, PEQU_32750, PEQU_08489, PEQU_38104, PEQU_01861, PEQU_05359, PEQU_11435, PEQU_04295, PEQU_01100, PEQU_08085, PEQU_40257, PEQU_11570, PEQU_20896, PEQU_05259, PEQU_03632, PEQU_35649, PEQU_22816, PEQU_08858, PEQU_03172, PEQU_08612, PEQU_39983, PEQU_39991, PEQU_07207, PEQU_17935,
PEQU_12332, PEQU_20629, PEQU_10146, PEQU_00789, PEQU_06277, PEQU_19743, PEQU_12529, PEQU_10210, PEQU_04562, PEQU_01349, PEQU_02105, PEQU_02140, PEQU_13927, PEQU_27203, PEQU_38553, PEQU_40987, PEQU_11629, PEQU_41201, PEQU_15023, PEQU_02541, PEQU_03557, PEQU_25751, PEQU_08903, PEQU_11303, PEQU_12460,
PEQU_18263, PEQU_09529, PEQU_01352, PEQU_17256, PEQU_22352, PEQU_33862, PEQU_34113, PEQU_18123, PEQU_11866, PEQU_13673, PEQU_27963, PEQU_16913, PEQU_18283, PEQU_42049, PEQU_21698, PEQU_27956, PEQU_19167, PEQU_26401, PEQU_26429, PEQU_21487, PEQU_33975, PEQU_07797, PEQU_09863, PEQU_01070, PEQU_14956,
PEQU_01641, PEQU_19668, PEQU_40592, PEQU_40834, PEQU_18027, PEQU_09111, PEQU_09322, PEQU_14664, PEQU_15766, PEQU_13504, PEQU_03016, PEQU_30092, PEQU_36721, PEQU_12047, PEQU_15283, PEQU_03094, PEQU_12623, PEQU_15358, PEQU_18115, PEQU_26982, PEQU_04206, PEQU_38695, PEQU_07319, PEQU_37505, PEQU_15615,
PEQU_14095, PEQU_06931, PEQU_19423, PEQU_22307, PEQU_10960, PEQU_01419, PEQU_42231, PEQU_25271, PEQU_16357, PEQU_36795, PEQU_06761, PEQU_37963, PEQU_12315, PEQU_32623, PEQU_13741, PEQU_11305, PEQU_41491, PEQU_05003, PEQU_07941, PEQU_12368, PEQU_14624, PEQU_11317, PEQU_39976, PEQU_30632, PEQU_40505,
PEQU_11027, PEQU_37270, PEQU_25658, PEQU_37993, PEQU_00420, PEQU_32400, PEQU_06455, PEQU_14005, PEQU_31243, PEQU_13995, PEQU_39455, PEQU_38037, PEQU_18638, PEQU_24128, PEQU_16335, PEQU_29477, PEQU_14950, PEQU_16841, PEQU_17561, PEQU_41063, PEQU_23416, PEQU_11122, PEQU_08358, PEQU_01114, PEQU_22592,
PEQU_13017, PEQU_05156, PEQU_17632, PEQU_37591, PEQU_18458, PEQU_07514, PEQU_18051, PEQU_27931, PEQU_00286, PEQU_09210, PEQU_40761, PEQU_25169, PEQU_12102, PEQU_23262, PEQU_12606, PEQU_09121, PEQU_06528, PEQU_02311, PEQU_11864, PEQU_30689, PEQU_31289, PEQU_36638, PEQU_31324, PEQU_01514, PEQU_41786,
PEQU_35322, PEQU_13564, PEQU_15659, PEQU_37829, PEQU_12830, PEQU_15189, PEQU_05885, PEQU_28833, PEQU_23305, PEQU_14520, PEQU_13758, PEQU_11585, PEQU_10416, PEQU_16529, PEQU_22741, PEQU_16544, PEQU_18827, PEQU_19928, PEQU_07886, PEQU_38463, PEQU_24546, PEQU_31068, PEQU_15543, PEQU_01839, PEQU_25422,
PEQU_21180, PEQU_32781, PEQU_05758, PEQU_10765, PEQU_07487, PEQU_40431, PEQU_21044, PEQU_23825, PEQU_28405, PEQU_29257, PEQU_09373, PEQU_24763, PEQU_04032, PEQU_06592, PEQU_34596, PEQU_12097, PEQU_03050, PEQU_38366, PEQU_10162, PEQU_15671, PEQU_27099, PEQU_29621, PEQU_29191, PEQU_21453, PEQU_24200,
PEQU_24995, PEQU_27709, PEQU_40953, PEQU_34982, PEQU_01501, PEQU_16124, PEQU_31392, PEQU_36008, PEQU_10704, PEQU_38827, PEQU_27687, PEQU_01061, PEQU_05688, PEQU_26114, PEQU_31013, PEQU_19653, PEQU_32180, PEQU_17252, PEQU_03695, PEQU_34403, PEQU_23799, PEQU_06933, PEQU_04756, PEQU_08406, PEQU_21902,
PEQU_00736, PEQU_00955, PEQU_11413, PEQU_13274, PEQU_17164, PEQU_16689, PEQU_04321, PEQU_41585, PEQU_29915, PEQU_26224, PEQU_02460, PEQU_03478, PEQU_20063, PEQU_14544, PEQU_21432, PEQU_10688, PEQU_02096, PEQU_33205, PEQU_01639, PEQU_14121, PEQU_25687, PEQU_12906, PEQU_05531, PEQU_14248, PEQU_09575,
PEQU_13297, PEQU_02135, PEQU_17745, PEQU_07052, PEQU_25174, PEQU_09029, PEQU_22782, PEQU_04529, PEQU_11973, PEQU_02358, PEQU_19173, PEQU_35502, PEQU_21184, PEQU_25167, PEQU_35126, PEQU_03072, PEQU_32809, PEQU_26481, PEQU_17628, PEQU_09036, PEQU_13947, PEQU_22841, PEQU_33118, PEQU_27843, PEQU_20559,
PEQU_18914, PEQU_09447, PEQU_41723, PEQU_00259, PEQU_28150, PEQU_28864, PEQU_11538, PEQU_39304, PEQU_06589, PEQU_01152, PEQU_16319, PEQU_13871, PEQU_11705, PEQU_29485, PEQU_21306, PEQU_26940, PEQU_31297, PEQU_25797, PEQU_24009, PEQU_14889, PEQU_15730, PEQU_14223, PEQU_34268, PEQU_35743, PEQU_37352,
PEQU_25454, PEQU_23172, PEQU_34666, PEQU_03147, PEQU_36954, PEQU_24933, PEQU_14944, PEQU_28703, PEQU_09962, PEQU_04834, PEQU_13382, PEQU_18343, PEQU_32137, PEQU_09926, PEQU_25983, PEQU_17192, PEQU_39349, PEQU_06205, PEQU_34361, PEQU_33000, PEQU_17504, PEQU_11845, PEQU_07717, PEQU_21256, PEQU_09886,
PEQU_10374, PEQU_26739, PEQU_42252, PEQU_33794, PEQU_20792, PEQU_08431, PEQU_15012, PEQU_27570, PEQU_11035, PEQU_35969, PEQU_15277, PEQU_26697, PEQU_32859, PEQU_35647, PEQU_37254, PEQU_21203, PEQU_15545, PEQU_23001, PEQU_08345, PEQU_26380, PEQU_12703, PEQU_16522, PEQU_23046, PEQU_38767, PEQU_02600,
PEQU_35251, PEQU_01318, PEQU_09019, PEQU_15197, PEQU_13929, PEQU_41681, PEQU_20563, PEQU_12267, PEQU_00188, PEQU_33450, PEQU_11227, PEQU_33720, PEQU_03567, PEQU_09335, PEQU_40716, PEQU_27270, PEQU_29370, PEQU_10604, PEQU_03417, PEQU_05185, PEQU_20940, PEQU_07777, PEQU_04273, PEQU_01670, PEQU_36452,
PEQU_13310, PEQU_08893, PEQU_28280, PEQU_14949, PEQU_11797, PEQU_08664, PEQU_20076, PEQU_05166, PEQU_37179, PEQU_36382, PEQU_32287, PEQU_09818, PEQU_11322, PEQU_10567, PEQU_03494, PEQU_10037, PEQU_19736, PEQU_00554, PEQU_40864, PEQU_29609, PEQU_07650, PEQU_19388, PEQU_13654, PEQU_18659, PEQU_07336,
PEQU_02876, PEQU_19860, PEQU_04478, PEQU_41653, PEQU_07496, PEQU_31742, PEQU_11410, PEQU_13821, PEQU_16697, PEQU_11292, PEQU_18274, PEQU_36739, PEQU_14187, PEQU_13141, PEQU_20277, PEQU_27295, PEQU_06858, PEQU_32904, PEQU_17292, PEQU_15059, PEQU_13401, PEQU_10703, PEQU_30306, PEQU_05668, PEQU_00734,
PEQU_05247, PEQU_38309, PEQU_16497, PEQU_16341, PEQU_11584, PEQU_36481, PEQU_26901, PEQU_24722, PEQU_25482, PEQU_08846, PEQU_14737, PEQU_41493, PEQU_17021, PEQU_17930, PEQU_40202, PEQU_04207, PEQU_27764, PEQU_13833, PEQU_39860, PEQU_13444, PEQU_01607, PEQU_29987, PEQU_32700, PEQU_00264, PEQU_04681,
PEQU_05452, PEQU_15784, PEQU_03041, PEQU_21406, PEQU_03210, PEQU_13137, PEQU_18953, PEQU_08732, PEQU_09787, PEQU_26860, PEQU_25483, PEQU_05556, PEQU_00941, PEQU_06901, PEQU_15003, PEQU_02634, PEQU_07865, PEQU_11654, PEQU_01962, PEQU_42080, PEQU_22201, PEQU_08672, PEQU_05835, PEQU_18129, PEQU_04473,
PEQU_39027, PEQU_08356, PEQU_37743, PEQU_22457, PEQU_30244, PEQU_35094, PEQU_11503, PEQU_12100, PEQU_12869, PEQU_38013, PEQU_05675, PEQU_40796, PEQU_24246, PEQU_22868, PEQU_26956, PEQU_21043, PEQU_33360, PEQU_11656, PEQU_09445, PEQU_19208, PEQU_10802, PEQU_30424, PEQU_02535, PEQU_05488, PEQU_21684,
PEQU_03949, PEQU_22710, PEQU_05543, PEQU_17042, PEQU_23385, PEQU_06202, PEQU_34928, PEQU_40493, PEQU_04476, PEQU_00639, PEQU_05879, PEQU_12450, PEQU_35145, PEQU_28644, PEQU_36449, PEQU_23338, PEQU_22769, PEQU_30721, PEQU_06598, PEQU_04160, PEQU_04239, PEQU_06151, PEQU_04242, PEQU_09046, PEQU_13530,
PEQU_18818, PEQU_35630, PEQU_08756, PEQU_10463, PEQU_12151, PEQU_02554, PEQU_33831, PEQU_16127, PEQU_08768, PEQU_07537, PEQU_15501, PEQU_05866, PEQU_29178, PEQU_09875, PEQU_26729, PEQU_07747, PEQU_37399, PEQU_19994, PEQU_25162, PEQU_39502, PEQU_18095, PEQU_20451, PEQU_07877, PEQU_23344, PEQU_37440,
PEQU_03484, PEQU_12663, PEQU_07636, PEQU_23929, PEQU_27113, PEQU_17550, PEQU_34440, PEQU_32561, PEQU_16374, PEQU_06382, PEQU_28706, PEQU_31630, PEQU_36156, PEQU_17766, PEQU_02270, PEQU_27939, PEQU_36352, PEQU_30230, PEQU_40692, PEQU_12244, PEQU_15246, PEQU_19338, PEQU_28235, PEQU_04599, PEQU_41174,
PEQU_11103, PEQU_26150, PEQU_21860, PEQU_38229, PEQU_09902, PEQU_26193, PEQU_01497, PEQU_13699, PEQU_39157, PEQU_21434, PEQU_04828, PEQU_16087, PEQU_04865, PEQU_19477, PEQU_18334, PEQU_34853, PEQU_34298, PEQU_05844, PEQU_30608, PEQU_27354, PEQU_07613, PEQU_31438, PEQU_24642, PEQU_05518, PEQU_14749,
PEQU_27639, PEQU_10813, PEQU_14272, PEQU_06629, PEQU_36317, PEQU_02985, PEQU_32882, PEQU_20393, PEQU_23710, PEQU_09801, PEQU_36000, PEQU_37158, PEQU_04314, PEQU_06196, PEQU_03402, PEQU_25131, PEQU_32855, PEQU_07891, PEQU_21211, PEQU_25104, PEQU_23682, PEQU_08424, PEQU_06139, PEQU_39681, PEQU_14915,
PEQU_40270, PEQU_36111, PEQU_05871, PEQU_01371, PEQU_29468, PEQU_18564, PEQU_25050, PEQU_14645, PEQU_09665, PEQU_01600, PEQU_19390, PEQU_00072, PEQU_05324, PEQU_27700, PEQU_17027, PEQU_09220, PEQU_18267, PEQU_01505, PEQU_12469, PEQU_33459, PEQU_18538, PEQU_33374, PEQU_14307, PEQU_09146, PEQU_30364,
PEQU_20941, PEQU_11772, PEQU_40721, PEQU_08537, PEQU_08757, PEQU_25425, PEQU_15721, PEQU_14403, PEQU_18866, PEQU_31386, PEQU_20395, PEQU_38481, PEQU_18573, PEQU_05584, PEQU_35758, PEQU_30083, PEQU_06999, PEQU_12574, PEQU_35042, PEQU_31381, PEQU_42093, PEQU_14578, PEQU_31415, PEQU_05810, PEQU_16972,
PEQU_18073, PEQU_21852, PEQU_38339, PEQU_04749, PEQU_15537, PEQU_35852, PEQU_16118, PEQU_08860, PEQU_36491, PEQU_39235, PEQU_32064, PEQU_18434, PEQU_14822, PEQU_28528, PEQU_06752, PEQU_24659, PEQU_12981, PEQU_33021, PEQU_03805, PEQU_19529, PEQU_42225, PEQU_15392, PEQU_29153, PEQU_12320, PEQU_25789,
PEQU_15005, PEQU_08885, PEQU_13535, PEQU_16454, PEQU_04094, PEQU_13219, PEQU_21805, PEQU_32753, PEQU_09728, PEQU_14538, PEQU_32066, PEQU_33685, PEQU_35753, PEQU_09884, PEQU_00175, PEQU_31960, PEQU_26924, PEQU_03735, PEQU_02863, PEQU_39942, PEQU_21835, PEQU_29633, PEQU_36164, PEQU_15765, PEQU_05953,
PEQU_39504, PEQU_22893, PEQU_25451, PEQU_13679, PEQU_15631, PEQU_11425, PEQU_13482, PEQU_11500, PEQU_08652, PEQU_34903, PEQU_11715, PEQU_32758, PEQU_11148, PEQU_28773, PEQU_09276, PEQU_38666, PEQU_40170, PEQU_31463, PEQU_02724, PEQU_13602, PEQU_40552, PEQU_13702, PEQU_00422, PEQU_04985, PEQU_28334,
PEQU_11673, PEQU_20725, PEQU_17945, PEQU_15337, PEQU_07255, PEQU_03323, PEQU_33225, PEQU_10357, PEQU_00587, PEQU_41104, PEQU_12865, PEQU_39567, PEQU_09084, PEQU_16872, PEQU_08260, PEQU_01648, PEQU_18385, PEQU_04534, PEQU_08740, PEQU_25029, PEQU_32438, PEQU_11353, PEQU_38759, PEQU_18280, PEQU_11258,
PEQU_10235, PEQU_41334, PEQU_11367, PEQU_09453, PEQU_08161, PEQU_41172, PEQU_12780, PEQU_12291, PEQU_41549, PEQU_10862, PEQU_11639, PEQU_23805, PEQU_38680, PEQU_35591, PEQU_23409, PEQU_06760, PEQU_00279, PEQU_32698, PEQU_15136, PEQU_39604, PEQU_17531, PEQU_28516, PEQU_04974, PEQU_15060, PEQU_15984,
PEQU_28954, PEQU_06071, PEQU_14411, PEQU_19416, PEQU_05729, PEQU_36429, PEQU_32579, PEQU_11813, PEQU_02908, PEQU_26527, PEQU_01410, PEQU_39169, PEQU_13909, PEQU_25857, PEQU_06391, PEQU_09519, PEQU_33179, PEQU_26181, PEQU_07191, PEQU_39630, PEQU_10587, PEQU_08354, PEQU_31358, PEQU_15204, PEQU_38321,
PEQU_39337, PEQU_37463, PEQU_02915, PEQU_15800, PEQU_12248, PEQU_32660, PEQU_00768, PEQU_30644, PEQU_19068, PEQU_30394, PEQU_10147, PEQU_11423, PEQU_20333, PEQU_15602, PEQU_21588, PEQU_10332, PEQU_02310, PEQU_28118, PEQU_36366, PEQU_18657, PEQU_23322, PEQU_26308, PEQU_03801, PEQU_17379, PEQU_16586,
PEQU_28281, PEQU_18719, PEQU_02848, PEQU_35403, PEQU_21997, PEQU_26134, PEQU_10879, PEQU_38996, PEQU_01247, PEQU_31965, PEQU_17870, PEQU_12686, PEQU_08658, PEQU_24267, PEQU_03503, PEQU_16498, PEQU_09595, PEQU_27850, PEQU_14592, PEQU_10328, PEQU_36035, PEQU_10528, PEQU_11391, PEQU_40222, PEQU_15109,
PEQU_25848, PEQU_11098, PEQU_09307, PEQU_18416, PEQU_28123, PEQU_25509, PEQU_16839, PEQU_37410, PEQU_32432, PEQU_36271, PEQU_10286, PEQU_26419, PEQU_00139, PEQU_19442, PEQU_12730, PEQU_08112, PEQU_17175, PEQU_09604, PEQU_08008, PEQU_29638, PEQU_11897, PEQU_39795, PEQU_08034, PEQU_40593, PEQU_15067,
PEQU_13765, PEQU_07176, PEQU_02575, PEQU_02020, PEQU_11648, PEQU_34012, PEQU_25105, PEQU_12754, PEQU_37300, PEQU_17887, PEQU_13171, PEQU_21459, PEQU_03929, PEQU_08674, PEQU_30031, PEQU_35273, PEQU_07845, PEQU_42110, PEQU_21909, PEQU_10190, PEQU_34793, PEQU_01118, PEQU_31096, PEQU_37094, PEQU_39655,
PEQU_29047, PEQU_00232, PEQU_33296, PEQU_35324, PEQU_15590, PEQU_02677, PEQU_17119, PEQU_11967, PEQU_15235, PEQU_30319, PEQU_00735, PEQU_37620, PEQU_37885, PEQU_07637, PEQU_30414, PEQU_32405, PEQU_41645, PEQU_13230, PEQU_24044, PEQU_00063, PEQU_09363, PEQU_01389, PEQU_01355, PEQU_25090, PEQU_40506,
PEQU_19612, PEQU_31793, PEQU_12806, PEQU_01575, PEQU_21534, PEQU_19049, PEQU_03221, PEQU_40535, PEQU_40312, PEQU_08853, PEQU_16672, PEQU_33212, PEQU_16673, PEQU_07273, PEQU_00752, PEQU_08500, PEQU_16204, PEQU_08702, PEQU_26336, PEQU_17471, PEQU_22969, PEQU_03562, PEQU_30704, PEQU_16834, PEQU_19170,
PEQU_06458, PEQU_11899, PEQU_14276, PEQU_13639, PEQU_06666, PEQU_08050, PEQU_02664, PEQU_00615, PEQU_08642, PEQU_37143, PEQU_09450, PEQU_02538, PEQU_23154, PEQU_40682, PEQU_21450, PEQU_30798, PEQU_06448, PEQU_15304, PEQU_18798, PEQU_36838, PEQU_15803, PEQU_41164, PEQU_17039, PEQU_38312, PEQU_26179,
PEQU_17941, PEQU_24469, PEQU_39216, PEQU_02065, PEQU_01983, PEQU_24186, PEQU_13126, PEQU_06487, PEQU_16007, PEQU_03839, PEQU_15903, PEQU_39863, PEQU_17353, PEQU_09510, PEQU_17182, PEQU_18509, PEQU_34709, PEQU_25980, PEQU_04577, PEQU_20477, PEQU_03971, PEQU_19689, PEQU_39751, PEQU_02784, PEQU_13429,
PEQU_28050, PEQU_08376, PEQU_26426, PEQU_34346, PEQU_10382, PEQU_35117, PEQU_23804, PEQU_37101, PEQU_05489, PEQU_25176, PEQU_04121, PEQU_04740, PEQU_06793, PEQU_05443, PEQU_38810, PEQU_30222, PEQU_03409, PEQU_19147, PEQU_18213, PEQU_18942, PEQU_26980, PEQU_31185, PEQU_14552, PEQU_06493, PEQU_36173,
PEQU_11174, PEQU_19837, PEQU_42197, PEQU_30441, PEQU_28956, PEQU_38129, PEQU_31528, PEQU_20617, PEQU_09742, PEQU_19891, PEQU_14550, PEQU_28101, PEQU_35866, PEQU_10460, PEQU_41270, PEQU_13560, PEQU_33003, PEQU_09505, PEQU_10244, PEQU_41183, PEQU_13066, PEQU_13005, PEQU_22826, PEQU_03099, PEQU_02485,
PEQU_40670, PEQU_21718, PEQU_21870, PEQU_21633, PEQU_34380, PEQU_29165, PEQU_08427, PEQU_02166, PEQU_19263, PEQU_37342, PEQU_06059, PEQU_02391, PEQU_04443, PEQU_07318, PEQU_07406, PEQU_41058, PEQU_07366, PEQU_17046, PEQU_05327, PEQU_05062, PEQU_17841, PEQU_14973, PEQU_30477, PEQU_14166, PEQU_09882,
PEQU_12578, PEQU_05909, PEQU_40455, PEQU_04799, PEQU_23424, PEQU_10508, PEQU_29856, PEQU_01071, PEQU_07979, PEQU_39231, PEQU_07564, PEQU_09009, PEQU_05482, PEQU_04642, PEQU_21510, PEQU_20807, PEQU_18196, PEQU_19842, PEQU_34347, PEQU_01207, PEQU_25945, PEQU_00410, PEQU_23670, PEQU_28662, PEQU_08440,
PEQU_14208, PEQU_14882, PEQU_00319, PEQU_26462, PEQU_16217, PEQU_41414, PEQU_13325, PEQU_05229, PEQU_14888, PEQU_29292, PEQU_39265, PEQU_34363, PEQU_09544, PEQU_12543, PEQU_32371, PEQU_06035, PEQU_38964, PEQU_00376, PEQU_24119, PEQU_11651, PEQU_01586, PEQU_18936, PEQU_31136, PEQU_07562, PEQU_15081,
PEQU_11852, PEQU_15512, PEQU_40076, PEQU_08215, PEQU_36648, PEQU_10767, PEQU_12728, PEQU_36623, PEQU_01848, PEQU_41171, PEQU_08990, PEQU_26299, PEQU_03029, PEQU_39883, PEQU_04637, PEQU_20376, PEQU_05712, PEQU_40708, PEQU_00101, PEQU_33995, PEQU_07923, PEQU_21475, PEQU_27521, PEQU_07579, PEQU_15399,
PEQU_01003, PEQU_34722, PEQU_42120, PEQU_17026, PEQU_25914, PEQU_12424, PEQU_02896, PEQU_16541, PEQU_37985, PEQU_23320, PEQU_16395, PEQU_12033, PEQU_24582, PEQU_37502, PEQU_15641, PEQU_35265, PEQU_08518, PEQU_29712, PEQU_33151, PEQU_17571, PEQU_05648, PEQU_39245, PEQU_07398, PEQU_25217, PEQU_01482,
PEQU_06996, PEQU_14644, PEQU_34876, PEQU_31350, PEQU_05151, PEQU_15043, PEQU_05236, PEQU_08684, PEQU_11802, PEQU_12829, PEQU_09592, PEQU_06069, PEQU_01193, PEQU_40773, PEQU_35075, PEQU_21442, PEQU_02107, PEQU_42195, PEQU_06687, PEQU_11984, PEQU_20912, PEQU_16194, PEQU_40281, PEQU_24149, PEQU_08096,
PEQU_26391, PEQU_35797, PEQU_00930, PEQU_09491, PEQU_17678, PEQU_15905, PEQU_30702, PEQU_25685, PEQU_27119, PEQU_07921, PEQU_03388, PEQU_21481, PEQU_04189, PEQU_20677, PEQU_10385, PEQU_02626, PEQU_13416, PEQU_09588, PEQU_26147, PEQU_15686, PEQU_13593, PEQU_04536, PEQU_40669, PEQU_03375, PEQU_41441,
PEQU_10501, PEQU_41310, PEQU_03105, PEQU_00192, PEQU_36160, PEQU_04141, PEQU_12658, PEQU_25878, PEQU_25304, PEQU_24470, PEQU_26252, PEQU_07192, PEQU_02633, PEQU_03676, PEQU_37321, PEQU_16289, PEQU_17536, PEQU_12226, PEQU_22817, PEQU_23969, PEQU_03158, PEQU_09357, PEQU_10595, PEQU_28624, PEQU_09689,
PEQU_13839, PEQU_39954, PEQU_13899, PEQU_36813, PEQU_32856, PEQU_17241, PEQU_06130, PEQU_12005, PEQU_20360, PEQU_41212, PEQU_38114, PEQU_25920, PEQU_19593, PEQU_12013, PEQU_28228, PEQU_09833, PEQU_07044, PEQU_05253, PEQU_41137, PEQU_15482, PEQU_10004, PEQU_36609, PEQU_36546, PEQU_03215, PEQU_10295,
PEQU_04028, PEQU_00296, PEQU_10006, PEQU_08802, PEQU_06123, PEQU_31808, PEQU_24511, PEQU_36041, PEQU_36764, PEQU_05520, PEQU_15939, PEQU_34922, PEQU_05824, PEQU_07132, PEQU_06471, PEQU_21229, PEQU_06551, PEQU_42176, PEQU_01191, PEQU_30287, PEQU_39468, PEQU_04907, PEQU_40458, PEQU_28933, PEQU_34294,
PEQU_14752, PEQU_36790, PEQU_19708, PEQU_33928, PEQU_05782, PEQU_06453, PEQU_15561, PEQU_11021, PEQU_18360, PEQU_06674, PEQU_13029, PEQU_39747, PEQU_35672, PEQU_36713, PEQU_15066, PEQU_18928, PEQU_11247, PEQU_12038, PEQU_37622, PEQU_03553, PEQU_30739, PEQU_05013, PEQU_16205, PEQU_08196, PEQU_37189,
PEQU_33543, PEQU_30697, PEQU_40236, PEQU_23700, PEQU_16287, PEQU_36233, PEQU_28260, PEQU_01751, PEQU_18351, PEQU_41448, PEQU_39522, PEQU_02356, PEQU_38863, PEQU_01392, PEQU_37531, PEQU_17419, PEQU_04528, PEQU_31830, PEQU_02609, PEQU_05031, PEQU_04928, PEQU_42161, PEQU_03429, PEQU_29756, PEQU_26553,
PEQU_07748, PEQU_05703, PEQU_24680, PEQU_11894, PEQU_11449, PEQU_02269, PEQU_05892, PEQU_05653, PEQU_07674, PEQU_35514, PEQU_18030, PEQU_41285, PEQU_07611, PEQU_19363, PEQU_38746, PEQU_18258, PEQU_40719, PEQU_21593, PEQU_18868, PEQU_39969, PEQU_41097, PEQU_05481, PEQU_06375, PEQU_24643, PEQU_17588,
PEQU_01360, PEQU_16537, PEQU_03235, PEQU_41193, PEQU_37019, PEQU_35913, PEQU_14346, PEQU_41041, PEQU_07109, PEQU_07094, PEQU_41573, PEQU_33546, PEQU_14600, PEQU_25184, PEQU_06217, PEQU_42041, PEQU_14780, PEQU_03697, PEQU_05514, PEQU_41995, PEQU_17180, PEQU_06678, PEQU_37682, PEQU_03078, PEQU_15598,
PEQU_13489, PEQU_35673, PEQU_31398, PEQU_21694, PEQU_40424, PEQU_02005, PEQU_40888, PEQU_04361, PEQU_00654, PEQU_01878, PEQU_11443, PEQU_25049, PEQU_13898, PEQU_24530, PEQU_02149, PEQU_02453, PEQU_13014, PEQU_16067, PEQU_18092, PEQU_19260, PEQU_16480, PEQU_04292, PEQU_37640, PEQU_16698, PEQU_05176,
PEQU_10993, PEQU_39272, PEQU_18066, PEQU_11769, PEQU_37338, PEQU_37428, PEQU_08462, PEQU_19153, PEQU_33114, PEQU_14105, PEQU_21687, PEQU_41436, PEQU_25420, PEQU_40778, PEQU_13851, PEQU_09540, PEQU_00108, PEQU_00128, PEQU_30305, PEQU_07939, PEQU_17771, PEQU_31988, PEQU_03240, PEQU_35864, PEQU_36121,
PEQU_10469, PEQU_34655, PEQU_40185, PEQU_38072, PEQU_13291, PEQU_22297, PEQU_04792, PEQU_28305, PEQU_37047, PEQU_31063, PEQU_18980, PEQU_06486, PEQU_05655, PEQU_27178, PEQU_12452, PEQU_13209, PEQU_35770, PEQU_13932, PEQU_14120, PEQU_29875, PEQU_19645, PEQU_12666, PEQU_13115, PEQU_32769, PEQU_08707,
PEQU_01421, PEQU_09360, PEQU_12909, PEQU_41247, PEQU_19818, PEQU_01681, PEQU_18825, PEQU_35877, PEQU_28520, PEQU_34549, PEQU_41273, PEQU_34179, PEQU_04049, PEQU_34886, PEQU_06906, PEQU_20864, PEQU_10683, PEQU_27287, PEQU_14983, PEQU_15806, PEQU_38490, PEQU_20884, PEQU_08557, PEQU_23399, PEQU_05658,
PEQU_13302, PEQU_11636, PEQU_37330, PEQU_18325, PEQU_08876, PEQU_30324, PEQU_29223, PEQU_11849, PEQU_04950, PEQU_10377, PEQU_19143, PEQU_40954, PEQU_20946, PEQU_30101, PEQU_04687, PEQU_20553, PEQU_07100, PEQU_19408, PEQU_26813, PEQU_39068
